Carbohydrate-active enzymes of one genome, by CAZy family (locus or protein name [GenBank protein]).
Glycoside Hydrolases (GH) in 4 proteins; GlycosylTransferases (GT) in 8 proteins; Carbohydrate Esterases (CE) in 1 proteins; Carbohydrate-Binding Modules (CBM) in 3 proteins

GH77 (1): MalQ (CCA00456) [AAP05202.1]
GH171 (1): CCA_00981 [AAP05720.1]
GT5 (1): CCA00821 (GlgA) [AAP05562.1]
GT19 (1): CCA00792 (LpxB) [AAP05533.1]
GT28 (1): CCA00864 (MurG) [AAP05605.1]
GT30 (1): CCA00611 (KdtA) [AAP05353.1]
GT35 (1): CCA00475 (GlgP) [AAP05220.1]
GT44 (1): CCA00558 [AAP05301.1]
GT119 (2): CCA_00865 (FtsW) [AAP05606.1]; CCA_00900 (RodA) [AAP05640.1]
CE11 (1): CCA00088 (LpxC) [AAP04840.1]
CBM48+GH13 (2): CCA00268 (GlgB) [AAP05019.1]; CCA00408 [AAP05154.1]
CBM50 (1): CCA_00977 [AAP05716.1]

Name of this entry: Chlamydia caviae GPIC.